Organism: Umezawaea tangerina. Proteins placed by automatic annotation (unreviewed entries).

Sub-pathway: 1-deoxy-D-xylulose 5-phosphate from D-glyceraldehyde 3-phosphate and pyruvate
Step 1 of 1: 1-deoxy-D-xylulose-5-phosphate synthase (EC 2.2.1.7). Genes: dxs (CLV43_1243, A0A2T0SA62), dxs (CLV43_102820, A0A2T0TI22)
  D-glyceraldehyde 3-phosphate + pyruvate + H(+) = 1-deoxy-D-xylulose 5-phosphate + CO2 [RHEA:12605]

Pathway: 1-deoxy-D-xylulose 5-phosphate biosynthesis (metabolic intermediate biosynthesis) in Umezawaea tangerina.
